# cyclophosphamide pharmacokinetics pathway

Organism: Pan paniscus
Source: Rat Genome Database Pathway Ontology annotations
Evidence codes: ISO sequence orthology

The pathway of processing - absorption, distribution, metabolism or elimination - of cyclophosphamide. It is a prodrug that has to be converted to its metabolite - 4-hydroxy cyclophosphamide, to exhibit chemotherapeutic activity. Genetic variations can result in changes in the availability of the drug.

Genes annotated directly: ISO from SMPDB (8):
ALDH1A1, ALDH3A1, CYP2B6, CYP2C19, CYP2C8, CYP2C9, CYP3A4, GSTM1

Identifier: PW:0002108
Parent terms: is a cyclophosphamide drug pathway
